guanosine deoxyribonucleotides de novo biosynthesis I

Organism: Calotropis gigantea
Source: CgiganteaCyc enzyme list, placed on PMN pathways by enzyme name (computationally predicted pathway/genome database)

Reaction steps:
1. GDP + a reduced thioredoxin => dGDP + an oxidized thioredoxin + H2O (EC 1.17.4.1; GDPREDUCT-RXN)
   enzyme: ribonucleoside-diphosphate reductase, encoded by CAL_G008646, CAL_G014845, CAL_G010298, CAL_G014846, CAL_G014853
2. ATP + dGDP => ADP + dGTP (EC 2.7.4.6; DGDPKIN-RXN)
   no enzyme is linked to this step in the database

Genes (5): CAL_G008646, CAL_G014845, CAL_G010298, CAL_G014846, CAL_G014853

Identifier: PWY-7226
Pathway class: Guanosine Deoxyribonucleotide De Novo Biosynthesis
Part of: superpathway of purine nucleotides de novo biosynthesis I; superpathway of guanosine nucleotides de novo biosynthesis I
Linked pathways: GDP -> guanosine ribonucleotides de novo biosynthesis
Evidence in the reference record: experimental

Summary (from the reference record of this pathway):
Once the ribonucleoside GDP is formed (see guanosine ribonucleotides de novo biosynthesis), it can be reduced to the deoxy form dGDP by the enzyme ribonucleoside diphosphate reductase. This enzyme can only accept ribonucleoside diphosphates, and are inacative with the mono- or triphosphate forms. dGDP is phosphorylated to the DNA precursor dGTP by the broad-substrate range nucleoside diphosphate kinase. This pathway is universal, and is found in archaea, bacteria, plants, fungi and animals.
